Phytohormone action > salicylic acid > biosynthesis
Olea europaea, MapMan bin assignment (PLAZA 5.0)

Identifier: 11.8.1
Parent bin: Phytohormone action > salicylic acid
Child terms with annotated genes: Phytohormone action > salicylic acid > biosynthesis > isochorismate synthase (2)

Phytohormone action > salicylic acid > biosynthesis > isochorismate synthase (2):
Oeu006476.1, Oeu048740.1
